Organism: Malonomonas rubra DSM 5091. Proteins placed by automatic annotation (unreviewed entries).

Member: apolipoprotein N-acyltransferase (EC 2.3.1.269). Genes: lnt (SAMN02745165_00862, A0A1M6DYM5)
  N-terminal S-1,2-diacyl-sn-glyceryl-L-cysteinyl-[lipoprotein] + a glycerophospholipid = N-acyl-S-1,2-diacyl-sn-glyceryl-L-cysteinyl-[lipoprotein] + a 2-acyl-sn-glycero-3-phospholipid + H(+) [RHEA:48228]

Pathway: lipoprotein biosynthesis (N-acyl transfer) (protein modification) in Malonomonas rubra DSM 5091.
